# Coenzyme metabolism > iron-sulfur cluster assembly machinery > cytosolic CIA system > transfer phase > assembly factor (NAR1)

Organism: Elaeis guineensis
Source: MapMan bin assignment (PLAZA 5.0)

Genes assigned to this bin (2):
- p5.00_sc00004_p0423
- p5.00_sc00007_p0216

Identifier: 7.11.3.2.4
Parent bin: Coenzyme metabolism > iron-sulfur cluster assembly machinery > cytosolic CIA system > transfer phase
